Arginine and proline metabolism in Halodesulfovibrio aestuarii DSM 10141
Subsystem of EMBL GEMs Halodesulfovibrio aestuarii DSM 10141, a genome-scale metabolic model of Halodesulfovibrio aestuarii DSM 10141. It holds 19 reactions and 20 genes.
The model file names no subsystems; reactions are grouped by the subsystem or pathway that their identifiers have in BiGG, VMH, KEGG or MetaCyc, so a group may be only a fragment of its pathway.

reaction | equation | compartment | EC | gene rule | PMID
ABTA: 4-aminobutyrate transaminase | 4-Aminobutanoate + 2-Oxoglutarate → L-Glutamate + Succinic semialdehyde | cytosol | 2.6.1.19 | WP_020000991.1 | -
ACGS: N-acetylglutamate synthase | Acetyl-CoA + L-Glutamate → N-Acetyl-L-glutamate + CoA + H+ | cytosol | 2.3.1.1 | WP_020000364.1 or WP_020001752.1 | -
ACGK: Acetylglutamate kinase | N-Acetyl-L-glutamate + ATP → N-Acetyl-L-glutamyl 5-phosphate + ADP | cytosol | 2.7.2.8 | WP_027362283.1 | -
AGPR: N-acetyl-g-glutamyl-phosphate reductase | N-Acetyl-L-glutamate 5-semialdehyde + NADP+ + Phosphate ⇌ N-Acetyl-L-glutamyl 5-phosphate + H+ + NADPH | cytosol | 1.2.1.38 | WP_020000171.1 | -
ACOTA: Acetylornithine transaminase | N2-Acetyl-L-ornithine + 2-Oxoglutarate ⇌ N-Acetyl-L-glutamate 5-semialdehyde + L-Glutamate | cytosol | 2.6.1.11 | WP_020001284.1 | -
GLU5K: Glutamate 5-kinase | ATP + L-Glutamate → ADP + L-Glutamate 5-phosphate | cytosol | 2.7.2.11 | WP_019999867.1 | -
G5SD: Glutamate-5-semialdehyde dehydrogenase | L-Glutamate 5-phosphate + H+ + NADPH → L-Glutamate 5-semialdehyde + NADP+ + Phosphate | cytosol | 1.2.1.41 | WP_027361068.1 | -
G5SADs: L-glutamate 5-semialdehyde dehydratase (spontaneous) | L-Glutamate 5-semialdehyde → 1-Pyrroline-5-carboxylate + H+ + H2O | cytosol | - | none (spontaneous) | -
P5CD: 1-pyrroline-5-carboxylate dehydrogenase | 1-Pyrroline-5-carboxylate + 2 H2O + NAD+ → L-Glutamate + H+ + NADH | cytosol | 1.5.1.12 | WP_027362017.1 | -
P5CR: Pyrroline-5-carboxylate reductase | 1-Pyrroline-5-carboxylate + 2 H+ + NADPH → NADP+ + L-Proline | cytosol | 1.5.1.2 | WP_027361162.1 | -
P5CRx: Pyrroline-5-carboxylate reductase(nadh) | 1-Pyrroline-5-carboxylate + 2 H+ + NADH → NAD+ + L-Proline | cytosol | 1.5.99.8 | WP_027361162.1 | -
ACODA: Acetylornithine deacetylase | N2-Acetyl-L-ornithine + H2O → Acetate + Ornithine | cytosol | 3.5.1.16 | WP_027362231.1 | -
OCBT: Ornithine carbamoyltransferase | Carbamoyl phosphate + Ornithine ⇌ L-Citrulline + H+ + Phosphate | cytosol | 2.1.3.3 | WP_020002153.1 | -
ARGSS: Argininosuccinate synthase | L-Aspartate + ATP + L-Citrulline → AMP + N(omega)-(L-Arginino)succinate + H+ + Diphosphate | cytosol | 6.3.4.5 | WP_020002152.1 | -
ARGSL: Argininosuccinate lyase | N(omega)-(L-Arginino)succinate ⇌ L-Arginine + Fumarate | cytosol | 4.3.2.1 | WP_020002151.1 | -
ARGDC: Arginine decarboxylase | L-Arginine + H+ → Agmatine + CO2 | cytosol | 4.1.1.19 | WP_020000836.1 or WP_027362209.1 | -
AGMT: Agmatinase | Agmatine + H2O → Putrescine + Urea | cytosol | 3.5.3.11 | WP_027361440.1 | -
AMPTASEPG: Aminopeptidase (pro-gly) | H2O + L-Prolinylglycine → Glycine + L-Proline | cytosol | - | WP_027361438.1 | -
CBPS: Carbamoyl-phosphate synthase (glutamine-hydrolysing) | 2 ATP + L-Glutamine + H2O + Bicarbonate → 2 ADP + Carbamoyl phosphate + L-Glutamate + 2 H+ + Phosphate | cytosol | 6.3.5.5 | WP_020000962.1 or (WP_020000962.1 and WP_027361549.1) | -